Organism: Cryobacterium melibiosiphilum. Proteins placed by automatic annotation (unreviewed entries).

Sub-pathway: L-cysteine from L-homocysteine and L-serine
Step 1 of 2: cystathionine beta-synthase (EC 4.2.1.22). Genes: D6T64_20195 (A0A3A5M8L8)
  L-homocysteine + L-serine = L,L-cystathionine + H2O [RHEA:10112]

Pathway: L-cysteine biosynthesis (amino-acid biosynthesis) in Cryobacterium melibiosiphilum.
